AMP biosynthesis via de novo pathway in Streptomyces natalensis ATCC 27448

Class: Purine metabolism. Proteins placed by automatic annotation (unreviewed entries).

Sub-pathway: AMP from IMP
Step 1 of 2: adenylosuccinate synthase (EC 6.3.4.4). Genes: purA (SNA_03510, A0A0D7CTJ0)
  IMP + L-aspartate + GTP = N(6)-(1,2-dicarboxyethyl)-AMP + GDP + phosphate + 2 H(+) [RHEA:15753]
Step 2 of 2: adenylosuccinate lyase (EC 4.3.2.2). Genes: SNA_17450 (A0A0D7CKT4)
  (2S)-2-[5-amino-1-(5-phospho-beta-D-ribosyl)imidazole-4-carboxamido]succinate = 5-amino-1-(5-phospho-beta-D-ribosyl)imidazole-4-carboxamide + fumarate [RHEA:23920]
  N(6)-(1,2-dicarboxyethyl)-AMP = fumarate + AMP [RHEA:16853]
